7-cyano-7-deazaguanine biosynthesis in Saccharothrix texasensis

Class: Purine metabolism. Proteins placed by automatic annotation (unreviewed entries).

Member: 6-carboxytetrahydropterin synthase (EC 4.1.2.50). Genes: EDD40_3499 (A0A3N1H6Q2)
  7,8-dihydroneopterin 3'-triphosphate + H2O = 6-carboxy-5,6,7,8-tetrahydropterin + triphosphate + acetaldehyde + 2 H(+) [RHEA:27966]
